Lipopolysaccharide biosynthesis - Acetomicrobium mobile
KEGG pathway amo00540
Organism: Acetomicrobium mobile (Prokaryotes > Bacteria > Synergistota > Acetomicrobium)
Derived from the reference map by orthology, which does not show that the pathway is active here.
Class: Metabolism > Glycan biosynthesis and metabolism

KDO2-lipid A biosynthesis, Raetz pathway, LpxL-LpxM type (module M00060, partly present)
Step 1: UDP-N-acetyl-alpha-D-glucosamine => UDP-3-O-(3-hydroxytetradecanoyl)-N-acetylglucosamine. (3R)-3-Hydroxytetradecanoyl-[acyl-carrier protein] + UDP-N-acetyl-alpha-D-glucosamine <=> Acyl-carrier protein + UDP-3-O-(3-hydroxytetradecanoyl)-N-acetylglucosamine (R04567, EC 2.3.1.129). Catalysed by UDP-N-acetylglucosamine acyltransferase: Anamo_0314.
Step 2: UDP-3-O-(3-hydroxytetradecanoyl)-N-acetylglucosamine => UDP-3-O-(3-hydroxytetradecanoyl)-D-glucosamine. UDP-3-O-(3-hydroxytetradecanoyl)-N-acetylglucosamine + H2O <=> UDP-3-O-(3-hydroxytetradecanoyl)-D-glucosamine + Acetate (R04587, EC 3.5.1.108). Catalysed by UDP-3-O-[3-hydroxymyristoyl] N-acetylglucosamine deacetylase: Anamo_0312.
Step 3: UDP-3-O-(3-hydroxytetradecanoyl)-D-glucosamine => UDP-2,3-bis(3-hydroxytetradecanoyl)glucosamine. UDP-3-O-(3-hydroxytetradecanoyl)-D-glucosamine + (3R)-3-Hydroxytetradecanoyl-[acyl-carrier protein] <=> UDP-2,3-bis(3-hydroxytetradecanoyl)glucosamine + Acyl-carrier protein (R04550, EC 2.3.1.191). Catalysed by UDP-3-O-[3-hydroxymyristoyl] glucosamine N-acyltransferase: Anamo_0311.
Step 4: UDP-2,3-bis(3-hydroxytetradecanoyl)glucosamine => Lipid X. UDP-2,3-bis(3-hydroxytetradecanoyl)glucosamine + H2O <=> UMP + Lipid X (R04549, EC 3.6.1.54). Catalysed by UDP-2,3-diacylglucosamine hydrolase: Anamo_0317.
Step 5: UDP-2,3-bis(3-hydroxytetradecanoyl)glucosamine + Lipid X => Lipid A disaccharide. UDP-2,3-bis(3-hydroxytetradecanoyl)glucosamine + Lipid X <=> UDP + Lipid A disaccharide (R04606, EC 2.4.1.182). Catalysed by lipid-A-disaccharide synthase: Anamo_0318.
Step 6: Lipid A disaccharide => 2,3,2'3'-Tetrakis(3-hydroxytetradecanoyl)-D-glucosaminyl-1,6-beta-D-glucosamine 1,4'-bisphosphate. ATP + Lipid A disaccharide <=> ADP + 2,3,2'3'-Tetrakis(3-hydroxytetradecanoyl)-D-glucosaminyl-1,6-beta-D-glucosamine 1,4'-bisphosphate (R04657, EC 2.7.1.130). Catalysed by tetraacyldisaccharide 4'-kinase: Anamo_0322.
Step 7: 2,3,2'3'-Tetrakis(3-hydroxytetradecanoyl)-D-glucosaminyl-1,6-beta-D-glucosamine 1,4'-bisphosphate => 3-Deoxy-D-manno-octulosonyl-lipid IV(A). 2,3,2'3'-Tetrakis(3-hydroxytetradecanoyl)-D-glucosaminyl-1,6-beta-D-glucosamine 1,4'-bisphosphate + CMP-3-deoxy-D-manno-octulosonate <=> 3-Deoxy-D-manno-octulosonyl-lipid IV(A) + CMP (R04658, EC 2.4.99.12). Catalysed by 3-deoxy-D-manno-octulosonic-acid transferase: Anamo_0326.
Step 8: 3-Deoxy-D-manno-octulosonyl-lipid IV(A) => KDO2-lipid IVA. 3-Deoxy-D-manno-octulosonyl-lipid IV(A) + CMP-3-deoxy-D-manno-octulosonate <=> KDO2-lipid IVA + CMP (R05074, EC 2.4.99.13). Catalysed by 3-deoxy-D-manno-octulosonic-acid transferase: Anamo_0326.
Step 9: KDO2-lipid IVA => Lauroyl-KDO2-lipid IV(A). Dodecanoyl-[acyl-carrier protein] + KDO2-lipid IVA <=> Lauroyl-KDO2-lipid IV(A) + Acyl-carrier protein (R05146, EC 2.3.1.241). Catalysed by Kdo2-lipid IVA lauroyltransferase/acyltransferase: Anamo_0187.
Step 10: Lauroyl-KDO2-lipid IV(A) => KDO2-lipid A. Reaction R05075. No gene is listed for this step.

Further reactions
  D-Arabinose 5-phosphate => 3-Deoxy-D-manno-octulosonate 8-phosphate. 3-Deoxy-D-manno-octulosonate 8-phosphate + Orthophosphate <=> Phosphoenolpyruvate + D-Arabinose 5-phosphate + H2O (R03254, EC 2.5.1.55). Catalysed by 2-dehydro-3-deoxyphosphooctonate aldolase (KDO 8-P synthase): Anamo_0324.
  3-Deoxy-D-manno-octulosonate 8-phosphate => 3-Deoxy-D-manno-octulosonate. 3-Deoxy-D-manno-octulosonate 8-phosphate + H2O <=> 3-Deoxy-D-manno-octulosonate + Orthophosphate (R03350, EC 3.1.3.45). Catalysed by 3-deoxy-D-manno-octulosonate 8-phosphate phosphatase (KDO 8-P phosphatase): Anamo_0315.
  3-Deoxy-D-manno-octulosonate => CMP-3-deoxy-D-manno-octulosonate. CTP + 3-Deoxy-D-manno-octulosonate <=> Diphosphate + CMP-3-deoxy-D-manno-octulosonate (R03351, EC 2.7.7.38). Catalysed by 3-deoxy-manno-octulosonate cytidylyltransferase (CMP-KDO synthetase): Anamo_0323.
  Sedoheptulose 7-phosphate <=> D-glycero-beta-D-manno-Heptose 7-phosphate (R05645, EC 5.3.1.28). Catalysed by D-sedoheptulose 7-phosphate isomerase: Anamo_1481.
  D-glycero-beta-D-manno-Heptose 7-phosphate => D-glycero-beta-D-manno-Heptose 1,7-bisphosphate. ATP + D-glycero-beta-D-manno-Heptose 7-phosphate <=> ADP + D-glycero-beta-D-manno-Heptose 1,7-bisphosphate (R05646, EC 2.7.1.167). Catalysed by D-glycero-beta-D-manno-heptose-7-phosphate kinase: Anamo_1793.
  D-glycero-beta-D-manno-Heptose 1,7-bisphosphate => D-glycero-beta-D-manno-Heptose 1-phosphate. D-glycero-beta-D-manno-Heptose 1,7-bisphosphate + H2O <=> D-glycero-beta-D-manno-Heptose 1-phosphate + Orthophosphate (R05647, EC 3.1.3.82). Catalysed by D-glycero-D-manno-heptose 1,7-bisphosphate phosphatase: Anamo_1477.
  Sedoheptulose 7-phosphate <=> D-glycero-alpha-D-manno-Heptose 7-phosphate (R09769, EC 5.3.1.28). Catalysed by D-sedoheptulose 7-phosphate isomerase: Anamo_1481.
  D-glycero-alpha-D-manno-Heptose 7-phosphate => D-glycero-alpha-D-manno-Heptose 1,7-bisphosphate. D-glycero-alpha-D-manno-Heptose 7-phosphate + ATP <=> D-glycero-alpha-D-manno-Heptose 1,7-bisphosphate + ADP (R09770, EC 2.7.1.168). Catalysed by D-glycero-alpha-D-manno-heptose-7-phosphate kinase: Anamo_1882.
  D-glycero-alpha-D-manno-Heptose 1,7-bisphosphate => D-glycero-alpha-D-manno-Heptose 1-phosphate. D-glycero-alpha-D-manno-Heptose 1,7-bisphosphate + H2O <=> D-glycero-alpha-D-manno-Heptose 1-phosphate + Orthophosphate (R09771, EC 3.1.3.83). Catalysed by D-glycero-D-manno-heptose 1,7-bisphosphate phosphatase: Anamo_1477.
  Octadecanoyl-[acyl-carrier protein] + H. pylori KDO2-lipid IVA <=> Stearoyl-KDO2-lipid IVA + Acyl-carrier protein (R12193, EC 2.3.1.-). Catalysed by Kdo2-lipid IVA lauroyltransferase/acyltransferase: Anamo_0187.
  D-Arabinose 5-phosphate <=> D-Ribulose 5-phosphate (R01530, EC 5.3.1.13). Catalysed by arabinose-5-phosphate isomerase: Anamo_0325.
  3-Deoxy-D-manno-octulosonyl-lipid IV(A) + CMP-3-deoxy-D-manno-octulosonate <=> Di[3-deoxy-D-manno-octulosonyl]-lipid IV(A) + CMP (R06285, EC 2.4.99.13). Catalysed by 3-deoxy-D-manno-octulosonic-acid transferase: Anamo_0326.
  D-glycero-alpha-D-manno-Heptose 1-phosphate + GTP <=> GDP-D-glycero-alpha-D-manno-heptose + Diphosphate (R09772, EC 2.7.7.71). Catalysed by D-glycero-alpha-D-manno-heptose 1-phosphate guanylyltransferase: Anamo_1480.

Other genes on the map
  Anamo_1482: ADP-heptose:LPS heptosyltransferase [K02843; EC 2.4.99.24]
